EMBL GEMs Mannheimia succiniciproducens MBEL55E: Glutamate metabolism
Organism: Mannheimia succiniciproducens MBEL55E
4 reactions and 3 genes.
The model file names no subsystems; reactions are grouped by the subsystem or pathway that their identifiers have in BiGG, VMH, KEGG or MetaCyc, so a group may be only a fragment of its pathway.

1. Glutamine synthetase (GLNS), EC 6.3.1.2
   ATP + L-Glutamate + Ammonium → ADP + L-Glutamine + H+ + Phosphate  (cytosol)
   Genes: WP_011199444.1

2. Glutaminase (GLUN), EC 6.3.5.5
   L-Glutamine + H2O → L-Glutamate + Ammonium  (cytosol)
   Genes: WP_011201344.1

3. Glutamate dehydrogenase  NAD (GLUDxi), EC 1.4.1.4
   L-Glutamate + H2O + Nicotinamide adenine dinucleotide → 2-Oxoglutarate + H+ + Nicotinamide adenine dinucleotide - reduced + Ammonium  (cytosol)
   Genes: WP_041639463.1

4. Glutamate dehydrogenase (NADP) (GLUDy), EC 1.4.1.4
   L-Glutamate + H2O + Nicotinamide adenine dinucleotide phosphate ⇌ 2-Oxoglutarate + H+ + Nicotinamide adenine dinucleotide phosphate - reduced + Ammonium  (cytosol)
   Genes: WP_041639463.1

Genes: WP_011199444.1, WP_041639463.1, WP_011201344.1